Molybdopterin biosynthesis in Neobacillus bataviensis

Class: Cofactor biosynthesis. Proteins placed by automatic annotation (unreviewed entries).

Member: molybdopterin molybdotransferase (EC 2.10.1.1). Genes: FB550_114101 (A0A561CRG8), FB550_107170 (A0A561D7V9), FB550_107169 (A0A561D851)
  adenylyl-molybdopterin + molybdate = Mo-molybdopterin + AMP + H(+) [RHEA:35047]
Member: GTP 3',8-cyclase (EC 4.1.99.22). Genes: moaA (FB550_11499, A0A561CRM4)
  GTP + AH2 + S-adenosyl-L-methionine = (8S)-3',8-cyclo-7,8-dihydroguanosine 5'-triphosphate + 5'-deoxyadenosine + L-methionine + A + H(+) [RHEA:49576]
Member: cyclic pyranopterin monophosphate synthase (EC 4.6.1.17). Genes: moaC (FB550_11776, A0A561CMM5)
  (8S)-3',8-cyclo-7,8-dihydroguanosine 5'-triphosphate = cyclic pyranopterin phosphate + diphosphate [RHEA:49580]
Other members. Genes: FB550_107167 (A0A561D882), FB550_104217 (A0A561DH05)
